Organism: Cladophialophora carrionii. Proteins placed by automatic annotation (unreviewed entries).

Member: 2-methoxy-6-polyprenyl-1,4-benzoquinol methylase (EC 2.1.1.201). Genes: coq5 (CLCR_00310, A0A1C1D045)
  a 2-methoxy-6-(all-trans-polyprenyl)benzene-1,4-diol + S-adenosyl-L-methionine = a 5-methoxy-2-methyl-3-(all-trans-polyprenyl)benzene-1,4-diol + S-adenosyl-L-homocysteine + H(+) [RHEA:28286]
Member: 4-hydroxybenzoate polyprenyltransferase (EC 2.5.1.39). Genes: COQ2 (CLCR_08686, A0A1C1CT12)
  an all-trans-polyprenyl diphosphate + 4-hydroxybenzoate = a 4-hydroxy-3-(all-trans-polyprenyl)benzoate + diphosphate [RHEA:44504]
Member: 2-methoxy-6-polyprenylphenol 4-hydroxylase (EC 1.14.15.46); 4-hydroxy-3-polyprenylbenzoate 5-hydroxylase (EC 1.14.15.45). Genes: coq6 (CLCR_04796, A0A1C1CJN6)
  a 2-methoxy-6-(all-trans-polyprenyl)phenol + 2 reduced [2Fe-2S]-[ferredoxin] + O2 + 2 H(+) = a 2-methoxy-6-(all-trans-polyprenyl)benzene-1,4-diol + 2 oxidized [2Fe-2S]-[ferredoxin] + H2O [RHEA:81183]
  a 4-hydroxy-3-(all-trans-polyprenyl)benzoate + 2 reduced [2Fe-2S]-[ferredoxin] + O2 + 2 H(+) = a 3,4-dihydroxy-5-(all-trans-polyprenyl)benzoate + 2 oxidized [2Fe-2S]-[ferredoxin] + H2O [RHEA:81195]
Other members. Genes: coq9 (CLCR_10683, A0A1C1CWV5)

Pathway: ubiquinone biosynthesis (cofactor biosynthesis) in Cladophialophora carrionii.
